L-threonine biosynthesis in Methanocaldococcus infernus ME

Class: Amino-acid biosynthesis. Proteins placed by automatic annotation (unreviewed entries).

Sub-pathway: L-threonine from L-aspartate
Step 1 of 5: aspartate kinase (EC 2.7.2.4). Genes: Metin_0677 (D5VRZ1)
  L-aspartate + ATP = 4-phospho-L-aspartate + ADP [RHEA:23776]
Step 2 of 5: aspartate-semialdehyde dehydrogenase (EC 1.2.1.11). Genes: asd (Metin_0105, D5VQC4)
  L-aspartate 4-semialdehyde + phosphate + NADP(+) = 4-phospho-L-aspartate + NADPH + H(+) [RHEA:24284]
Step 4 of 5: homoserine kinase (EC 2.7.1.39). Genes: thrB (Metin_1203, D5VTF3)
  L-homoserine + ATP = O-phospho-L-homoserine + ADP + H(+) [RHEA:13985]
Step 5 of 5: threonine synthase (EC 4.2.3.1). Genes: Metin_1025 (D5VSY0)
  O-phospho-L-homoserine + H2O = L-threonine + phosphate [RHEA:10840]

Not placed at a step:
Other members. Genes: Metin_0011 (D5VU72)
